Organism: Dyella dinghuensis. Proteins placed by automatic annotation (unreviewed entries).

Sub-pathway: FAD from FMN
Step 1 of 1: FAD synthase (EC 2.7.7.2); riboflavin kinase (EC 2.7.1.26). Genes: EKH79_06175 (A0A3S0S586)
  FMN + ATP + H(+) = FAD + diphosphate [RHEA:17237]
  riboflavin + ATP = FMN + ADP + H(+) [RHEA:14357]

Pathway: FAD biosynthesis (cofactor biosynthesis) in Dyella dinghuensis.
